Urea degradation in Paenacidovorax monticola

Class: Nitrogen metabolism. Proteins placed by automatic annotation (unreviewed entries).

Sub-pathway: CO(2) and NH(3) from urea (urease route)
Step 1 of 1: urease (EC 3.5.1.5). Genes: ureA (H9L24_20530, A0A7H0HF75), ureB (H9L24_20520, A0A7H0HLM8)
  urea + 2 H2O + H(+) = hydrogencarbonate + 2 NH4(+) [RHEA:20557]
